A KEGG organism pathway
Organism: Thermoclostridium stercorarium subsp. stercorarium DSM 8532 (Prokaryotes > Bacteria > Clostridia > Thermoclostridium)
The steps and any description are KEGG's general ones. This genome's genes are matched to them by orthology.

Genes
  lacZ3 (Cst_c09830): beta-galactosidase LacZ [K01190; EC 3.2.1.23]
  lacZ2 (Cst_c06190): beta-galactosidase LacZ [K01190; EC 3.2.1.23]
  lacZ1 (Cst_c02440): beta-galactosidase LacZ [K01190; EC 3.2.1.23]
  Cst_c10350: putative alpha-mannosidase [K01191; EC 3.2.1.24]
  Cst_c00970: alpha-L-fucosidase [K01206; EC 3.2.1.51]
  Cst_c00960: alpha-1,2-L-fucosidase [K15923; EC 3.2.1.51]

The pathway described above: Other glycan degradation - Thermoclostridium stercorarium subsp. stercorarium DSM 8532
KEGG pathway css00511
Class: Metabolism > Glycan biosynthesis and metabolism
